Valine, leucine and isoleucine degradation in Virgibacillus proomii V P
Subsystem of EMBL GEMs Virgibacillus proomii V P, a genome-scale metabolic model of Virgibacillus proomii V P. It holds 7 reactions and 8 genes.
The model file names no subsystems; reactions are grouped by the subsystem or pathway that their identifiers have in BiGG, VMH, KEGG or MetaCyc, so a group may be only a fragment of its pathway.

reaction | equation | compartment | EC | gene rule | PMID
ECOAH12: 3-hydroxyacyl-CoA dehydratase (3-hydroxyisobutyryl-CoA) (mitochondria) | H2O + 2-Methylprop-2-enoyl-CoA → (S)-3-Hydroxyisobutyryl-CoA | cytosol | 4.2.1.17 | - | -
ECOAH9ir: 2 Methylprop 2 enoyl CoA  2 Methylbut 2 enoyl CoA | H2O + Trans-2-Methylbut-2-enoyl-CoA ⇌ (S)-3-Hydroxy-2-methylbutyryl-CoA | cytosol | 4.2.1.17 | WP_077320542.1 or WP_077321300.1 | -
HACD9: 3 hydroxyacyl CoA dehydrogenase  2 Methylacetoacetyl CoA | NAD+ + (S)-3-Hydroxy-2-methylbutyryl-CoA ⇌ H+ + NADH + 2-Methyl-3-acetoacetyl-CoA | cytosol | 1.1.1.35 | WP_077320115.1 | -
MACCOAT: 2-Methylacetyl-CoA thiolase | CoA + 2-Methyl-3-acetoacetyl-CoA → Acetyl-CoA + Propanoyl-CoA | cytosol | 2.3.1.9 | WP_077320116.1 | -
OIVD1r: 2-oxoisovalerate dehydrogenase (acylating; 4-methyl-2-oxopentaoate) | 4-Methyl-2-oxopentanoate + CoA + NAD+ → CO2 + NADH + Isovaleryl-CoA | cytosol | 1.2.1.25 | WP_077320754.1 and WP_077320756.1 and WP_077320758.1 and WP_077320760.1 | -
OIVD2: 2-oxoisovalerate dehydrogenase (acylating; 3-methyl-2-oxobutanoate) | 3-Methyl-2-oxobutanoate + CoA + NAD+ → CO2 + NADH + Isobutyryl-CoA | cytosol | 1.2.1.25 | WP_077320754.1 and WP_077320756.1 and WP_077320758.1 and WP_077320760.1 | -
OIVD3: 2-oxoisovalerate dehydrogenase (acylating; 3-methyl-2-oxopentanoate) | (S)-3-Methyl-2-oxopentanoate + CoA + NAD+ → CO2 + NADH + 2-Methylbutanoyl-CoA | cytosol | 1.2.1.25 | WP_077320754.1 and WP_077320756.1 and WP_077320758.1 and WP_077320760.1 | -

Genes: WP_077320542.1, WP_077321300.1, WP_077320115.1, WP_077320116.1, WP_077320754.1, WP_077320756.1, WP_077320758.1, WP_077320760.1